Carbohydrate-active enzymes of one genome, by CAZy family (locus or protein name [GenBank protein]).
GlycosylTransferases (GT) in 3 proteins

GT2
  NQV05_02645 [UUM25277.1]
  NQV05_01635 [UUM25825.1]
  NQV05_00310 [UUM25588.1]

The entry described above is Mycoplasmopsis agalactiae GM139.